Organism: Arenaria interpres. Proteins placed by automatic annotation (unreviewed entries).

Sub-pathway: myo-inositol from D-glucose 6-phosphate
Step 1 of 2: inositol-3-phosphate synthase (EC 5.5.1.4). Genes: Isyna1a (AREINT_R14555, A0A7L0HS66)
  D-glucose 6-phosphate = 1D-myo-inositol 3-phosphate [RHEA:10716]
Step 2 of 2: inositol-phosphate phosphatase (EC 3.1.3.25). Genes: Impa2 (AREINT_R05871, A0A7L0HX69)
  a myo-inositol phosphate + H2O = myo-inositol + phosphate [RHEA:24056]

Not placed at a step:
Other members. Genes: Impa1 (AREINT_R08832, A0A7L0I5S7)

Pathway: myo-inositol biosynthesis (polyol metabolism) in Arenaria interpres.
